One subsystem of Eremothecium_sinecaudum (Yeast-Species-GEMs, models), a genome-scale metabolic model of Eremothecium sinecaudum: 522 reactions and 33 genes (part 1 of 4).

- ATP + ethanolamine → ADP + H+ + O-phosphoethanolamine in the cytoplasm. ethanolamine kinase (EC 2.7.1.32, 2.7.1.82), encoded by A0A120K127_9SACH.
- CTP + H+ + O-phosphoethanolamine → CDP-ethanolamine + diphosphate in the cytoplasm. phosphoethanolamine cytidyltransferase (EC 2.7.7.14), encoded by A0A109UZ56_9SACH.
- FAD + glycerol 3-phosphate → dihydroxyacetone phosphate + FADH2 in the mitochondrion. glycerol-3-phosphate dehydrogenase (fad) (EC 1.1.5.3), encoded by A0A0X8HWW5_9SACH.
- H2O + sn-glycero-3-phosphocholine → choline + glycerol 3-phosphate + H+ in the cytoplasm. glycerophosphodiester phosphodiesterase (glycerophosphocholine) (EC 3.1.4.46), encoded by A0A120K1Q6_9SACH or A0A109UY16_9SACH.
- ATP + choline → ADP + choline phosphate + H+ in the cytoplasm. choline kinase (EC 2.7.1.32), encoded by A0A120K127_9SACH.
- choline phosphate + CTP + H+ → CDP-choline + diphosphate in the cytoplasm. choline phosphate cytididyltransferase (EC 2.7.7.15), encoded by A0A120K0T3_9SACH.
- palmitoyl-CoA + glycerol 3-phosphate → CoA + 1-acyl-sn-glycerol 3-phosphate (16:0) in the endoplasmic reticulum membrane. glycerol-3-phosphate acyltransferase (16:0), ER membrane (EC 2.3.1.15, 2.3.1.42), encoded by A0A0X8HU49_9SACH.
- palmitoleoyl-CoA(4-) + 1-acyl-sn-glycerol 3-phosphate (16:0) → CoA + phosphatidate (1-16:0, 2-16:1) in the endoplasmic reticulum membrane. 1-acyl-sn-glycerol-3-phosphate acyltransferase (1-16:0, 2-16:1), ER membrane (EC 2.3.1.23, 2.3.1.51), encoded by A0A0X8HRH7_9SACH.
- H2O + phosphatidate (1-16:0, 2-16:1) → phosphate + diglyceride (1-16:0, 2-16:1) in the endoplasmic reticulum membrane. PA phosphatase (1-16:0, 2-16:1), ER membrane (EC 3.1.3.4), encoded by A0A109UZ06_9SACH.
- diglyceride (1-16:0, 2-16:1) + CTP → H+ + phosphatidate (1-16:0, 2-16:1) + CDP in the endoplasmic reticulum membrane. DAG kinase (1-16:0, 2-16:1), ER membrane (EC 2.7.1.174), encoded by A0A0X8HRR8_9SACH.
- H+ + phosphatidate (1-16:0, 2-16:1) + CTP ⇌ diphosphate + CDP-diacylglycerol (1-16:0, 2-16:1) in the endoplasmic reticulum membrane. CDP-diacylglycerol synthase (1-16:0, 2-16:1), ER membrane (EC 2.7.7.41), encoded by A0A0X8HUR8_9SACH.
- CDP-diacylglycerol (1-16:0, 2-16:1) + L-serine → H+ + CMP + phosphatidyl-L-serine (1-16:0, 2-16:1) in the endoplasmic reticulum membrane. PS synthase (1-16:0, 2-16:1), ER membrane (EC 2.7.8.8), encoded by A0A0X8HVW8_9SACH.
- CDP-diacylglycerol (1-16:0, 2-16:1) + myo-inositol → H+ + CMP + 1-phosphatidyl-1D-myo-inositol (1-16:0, 2-16:1) in the endoplasmic reticulum membrane. PI synthase (1-16:0, 2-16:1), ER membrane (EC 2.7.8.11), encoded by A0A120K2M1_9SACH.
- diglyceride (1-16:0, 2-16:1) + CDP-ethanolamine → H+ + CMP + phosphatidylethanolamine (1-16:0, 2-16:1) in the endoplasmic reticulum membrane. ethanolaminephosphotransferase (1-16:0, 2-16:1), ER membrane (EC 2.7.8.1, 2.7.8.2), encoded by A0A109UYB3_9SACH.
- phosphatidylethanolamine (1-16:0, 2-16:1) + S-adenosyl-L-methionine → H+ + S-adenosyl-L-homocysteine + phosphatidyl-N-methylethanolamine (1-16:0, 2-16:1) in the endoplasmic reticulum membrane. PE methyltransferase (1-16:0, 2-16:1), ER membrane (EC 2.1.1.17, 2.1.1.71), encoded by A0A0X8HUT1_9SACH or A0A0X8HTK2_9SACH.
- S-adenosyl-L-methionine + phosphatidyl-N-methylethanolamine (1-16:0, 2-16:1) → H+ + S-adenosyl-L-homocysteine + phosphatidyl-N,N-dimethylethanolamine (1-16:0, 2-16:1) in the endoplasmic reticulum membrane. phosphatidyl-N-methylethanolamine methyltransferase (1-16:0, 2-16:1), ER membrane (EC 2.1.1.17, 2.1.1.71), encoded by A0A0X8HTK2_9SACH.
- S-adenosyl-L-methionine + phosphatidyl-N,N-dimethylethanolamine (1-16:0, 2-16:1) → H+ + S-adenosyl-L-homocysteine + phosphatidylcholine (1-16:0, 2-16:1) in the endoplasmic reticulum membrane. phosphatidyl-N,N-dimethylethanolamine methyltransferase (1-16:0, 2-16:1), ER membrane (EC 2.1.1.17, 2.1.1.71), encoded by A0A0X8HTK2_9SACH.
- H2O + phosphatidylcholine (1-16:0, 2-16:1) → H+ + palmitoleate + 1-acylglycerophosphocholine (16:0) in the endoplasmic reticulum membrane. PC phospholipase B (1-16:0, 2-16:1), ER membrane (EC 3.1.1.5), encoded by A0A109UXZ4_9SACH.
- H2O + 1-acylglycerophosphocholine (16:0) → H+ + palmitate + sn-glycero-3-phosphocholine in the endoplasmic reticulum membrane. LPC phospholipase B (16:0), ER membrane (EC 3.1.1.5), encoded by A0A109UXZ4_9SACH.
- diglyceride (1-16:0, 2-16:1) + CDP-choline → H+ + CMP + phosphatidylcholine (1-16:0, 2-16:1) in the endoplasmic reticulum membrane. cholinephosphotransferase (1-16:0, 2-16:1), ER membrane (EC 2.7.8.1, 2.7.8.2), encoded by A0A109UYB3_9SACH.
- oleoyl-CoA + 1-acyl-sn-glycerol 3-phosphate (16:0) → CoA + phosphatidate (1-16:0, 2-18:1) in the endoplasmic reticulum membrane. 1-acyl-sn-glycerol-3-phosphate acyltransferase (1-16:0, 2-18:1), ER membrane (EC 2.3.1.23, 2.3.1.51), encoded by A0A109UVZ2_9SACH or A0A0X8HRH7_9SACH.
- H2O + phosphatidate (1-16:0, 2-18:1) → phosphate + diglyceride (1-16:0, 2-18:1) in the endoplasmic reticulum membrane. PA phosphatase (1-16:0, 2-18:1), ER membrane (EC 3.1.3.4), encoded by A0A109UZ06_9SACH.
- diglyceride (1-16:0, 2-18:1) + CTP → H+ + phosphatidate (1-16:0, 2-18:1) + CDP in the endoplasmic reticulum membrane. DAG kinase (1-16:0, 2-18:1), ER membrane (EC 2.7.1.174), encoded by A0A0X8HRR8_9SACH.
- H+ + phosphatidate (1-16:0, 2-18:1) + CTP ⇌ diphosphate + CDP-diacylglycerol (1-16:0, 2-18:1) in the endoplasmic reticulum membrane. CDP-diacylglycerol synthase (1-16:0, 2-18:1), ER membrane (EC 2.7.7.41), encoded by A0A0X8HUR8_9SACH.
- CDP-diacylglycerol (1-16:0, 2-18:1) + L-serine → H+ + CMP + phosphatidyl-L-serine (1-16:0, 2-18:1) in the endoplasmic reticulum membrane. PS synthase (1-16:0, 2-18:1), ER membrane (EC 2.7.8.8), encoded by A0A0X8HVW8_9SACH.
- CDP-diacylglycerol (1-16:0, 2-18:1) + myo-inositol → H+ + CMP + 1-phosphatidyl-1D-myo-inositol (1-16:0, 2-18:1) in the endoplasmic reticulum membrane. PI synthase (1-16:0, 2-18:1), ER membrane (EC 2.7.8.11), encoded by A0A120K2M1_9SACH.
- diglyceride (1-16:0, 2-18:1) + CDP-ethanolamine → H+ + CMP + phosphatidylethanolamine (1-16:0, 2-18:1) in the endoplasmic reticulum membrane. ethanolaminephosphotransferase (1-16:0, 2-18:1), ER membrane (EC 2.7.8.1, 2.7.8.2), encoded by A0A109UYB3_9SACH.
- S-adenosyl-L-methionine + phosphatidylethanolamine (1-16:0, 2-18:1) → H+ + S-adenosyl-L-homocysteine + phosphatidyl-N-methylethanolamine (1-16:0, 2-18:1) in the endoplasmic reticulum membrane. PE methyltransferase (1-16:0, 2-18:1), ER membrane (EC 2.1.1.17, 2.1.1.71), encoded by A0A0X8HUT1_9SACH or A0A0X8HTK2_9SACH.
- S-adenosyl-L-methionine + phosphatidyl-N-methylethanolamine (1-16:0, 2-18:1) → H+ + S-adenosyl-L-homocysteine + phosphatidyl-N,N-dimethylethanolamine (1-16:0, 2-18:1) in the endoplasmic reticulum membrane. phosphatidyl-N-methylethanolamine methyltransferase (1-16:0, 2-18:1), ER membrane (EC 2.1.1.17, 2.1.1.71), encoded by A0A0X8HTK2_9SACH.
- S-adenosyl-L-methionine + phosphatidyl-N,N-dimethylethanolamine (1-16:0, 2-18:1) → H+ + S-adenosyl-L-homocysteine + phosphatidylcholine (1-16:0, 2-18:1) in the endoplasmic reticulum membrane. phosphatidyl-N,N-dimethylethanolamine methyltransferase (1-16:0, 2-18:1), ER membrane (EC 2.1.1.17, 2.1.1.71), encoded by A0A0X8HTK2_9SACH.
- H2O + phosphatidylcholine (1-16:0, 2-18:1) → H+ + oleate + 1-acylglycerophosphocholine (16:0) in the endoplasmic reticulum membrane. PC phospholipase B (1-16:0, 2-18:1), ER membrane (EC 3.1.1.5), encoded by A0A109UXZ4_9SACH.
- diglyceride (1-16:0, 2-18:1) + CDP-choline → H+ + CMP + phosphatidylcholine (1-16:0, 2-18:1) in the endoplasmic reticulum membrane. cholinephosphotransferase (1-16:0, 2-18:1), ER membrane (EC 2.7.8.1, 2.7.8.2), encoded by A0A109UYB3_9SACH.
- palmitoleoyl-CoA(4-) + glycerol 3-phosphate → CoA + 1-acyl-sn-glycerol 3-phosphate (16:1) in the endoplasmic reticulum membrane. glycerol-3-phosphate acyltransferase (16:1), ER membrane (EC 2.3.1.15, 2.3.1.42), encoded by A0A0X8HU49_9SACH.
- palmitoleoyl-CoA(4-) + 1-acyl-sn-glycerol 3-phosphate (16:1) → CoA + phosphatidate (1-16:1, 2-16:1) in the endoplasmic reticulum membrane. 1-acyl-sn-glycerol-3-phosphate acyltransferase (1-16:1, 2-16:1), ER membrane (EC 2.3.1.23, 2.3.1.51), encoded by A0A0X8HRH7_9SACH.
- H2O + phosphatidate (1-16:1, 2-16:1) → phosphate + diglyceride (1-16:1, 2-16:1) in the endoplasmic reticulum membrane. PA phosphatase (1-16:1, 2-16:1), ER membrane (EC 3.1.3.4), encoded by A0A109UZ06_9SACH.
- diglyceride (1-16:1, 2-16:1) + CTP → H+ + phosphatidate (1-16:1, 2-16:1) + CDP in the endoplasmic reticulum membrane. DAG kinase (1-16:1, 2-16:1), ER membrane (EC 2.7.1.174), encoded by A0A0X8HRR8_9SACH.
- H+ + phosphatidate (1-16:1, 2-16:1) + CTP ⇌ diphosphate + CDP-diacylglycerol (1-16:1, 2-16:1) in the endoplasmic reticulum membrane. CDP-diacylglycerol synthase (1-16:1, 2-16:1), ER membrane (EC 2.7.7.41), encoded by A0A0X8HUR8_9SACH.
- CDP-diacylglycerol (1-16:1, 2-16:1) + L-serine → H+ + CMP + phosphatidyl-L-serine (1-16:1, 2-16:1) in the endoplasmic reticulum membrane. PS synthase (1-16:1, 2-16:1), ER membrane (EC 2.7.8.8), encoded by A0A0X8HVW8_9SACH.
- CDP-diacylglycerol (1-16:1, 2-16:1) + myo-inositol → H+ + CMP + 1-phosphatidyl-1D-myo-inositol (1-16:1, 2-16:1) in the endoplasmic reticulum membrane. PI synthase (1-16:1, 2-16:1), ER membrane (EC 2.7.8.11), encoded by A0A120K2M1_9SACH.
- diglyceride (1-16:1, 2-16:1) + CDP-ethanolamine → H+ + CMP + phosphatidylethanolamine (1-16:1, 2-16:1) in the endoplasmic reticulum membrane. ethanolaminephosphotransferase (1-16:1, 2-16:1), ER membrane (EC 2.7.8.1, 2.7.8.2), encoded by A0A109UYB3_9SACH.
- S-adenosyl-L-methionine + phosphatidylethanolamine (1-16:1, 2-16:1) → H+ + S-adenosyl-L-homocysteine + phosphatidyl-N-methylethanolamine (1-16:1, 2-16:1) in the endoplasmic reticulum membrane. PE methyltransferase (1-16:1, 2-16:1), ER membrane (EC 2.1.1.17, 2.1.1.71), encoded by A0A0X8HUT1_9SACH or A0A0X8HTK2_9SACH.
- S-adenosyl-L-methionine + phosphatidyl-N-methylethanolamine (1-16:1, 2-16:1) → H+ + S-adenosyl-L-homocysteine + phosphatidyl-N,N-dimethylethanolamine (1-16:1, 2-16:1) in the endoplasmic reticulum membrane. phosphatidyl-N-methylethanolamine methyltransferase (1-16:1, 2-16:1), ER membrane (EC 2.1.1.17, 2.1.1.71), encoded by A0A0X8HTK2_9SACH.
- S-adenosyl-L-methionine + phosphatidyl-N,N-dimethylethanolamine (1-16:1, 2-16:1) → H+ + S-adenosyl-L-homocysteine + phosphatidylcholine (1-16:1, 2-16:1) in the endoplasmic reticulum membrane. phosphatidyl-N,N-dimethylethanolamine methyltransferase (1-16:1, 2-16:1), ER membrane (EC 2.1.1.17, 2.1.1.71), encoded by A0A0X8HTK2_9SACH.
- H2O + phosphatidylcholine (1-16:1, 2-16:1) → H+ + palmitoleate + 1-acylglycerophosphocholine (16:1) in the endoplasmic reticulum membrane. PC phospholipase B (1-16:1, 2-16:1), ER membrane (EC 3.1.1.5), encoded by A0A109UXZ4_9SACH.
- H2O + 1-acylglycerophosphocholine (16:1) → H+ + palmitoleate + sn-glycero-3-phosphocholine in the endoplasmic reticulum membrane. LPC phospholipase B (16:1), ER membrane (EC 3.1.1.5), encoded by A0A109UXZ4_9SACH.
- diglyceride (1-16:1, 2-16:1) + CDP-choline → H+ + CMP + phosphatidylcholine (1-16:1, 2-16:1) in the endoplasmic reticulum membrane. cholinephosphotransferase (1-16:1, 2-16:1), ER membrane (EC 2.7.8.1, 2.7.8.2), encoded by A0A109UYB3_9SACH.
- oleoyl-CoA + 1-acyl-sn-glycerol 3-phosphate (16:1) → CoA + phosphatidate (1-16:1, 2-18:1) in the endoplasmic reticulum membrane. 1-acyl-sn-glycerol-3-phosphate acyltransferase (1-16:1, 2-18:1), ER membrane (EC 2.3.1.23, 2.3.1.51), encoded by A0A109UVZ2_9SACH or A0A0X8HRH7_9SACH.
- H2O + phosphatidate (1-16:1, 2-18:1) → phosphate + diglyceride (1-16:1, 2-18:1) in the endoplasmic reticulum membrane. PA phosphatase (1-16:1, 2-18:1), ER membrane (EC 3.1.3.4), encoded by A0A109UZ06_9SACH.
- diglyceride (1-16:1, 2-18:1) + CTP → H+ + phosphatidate (1-16:1, 2-18:1) + CDP in the endoplasmic reticulum membrane. DAG kinase (1-16:1, 2-18:1), ER membrane (EC 2.7.1.174), encoded by A0A0X8HRR8_9SACH.
- H+ + phosphatidate (1-16:1, 2-18:1) + CTP ⇌ diphosphate + CDP-diacylglycerol (1-16:1, 2-18:1) in the endoplasmic reticulum membrane. CDP-diacylglycerol synthase (1-16:1, 2-18:1), ER membrane (EC 2.7.7.41), encoded by A0A0X8HUR8_9SACH.
- CDP-diacylglycerol (1-16:1, 2-18:1) + L-serine → H+ + CMP + phosphatidyl-L-serine (1-16:1, 2-18:1) in the endoplasmic reticulum membrane. PS synthase (1-16:1, 2-18:1), ER membrane (EC 2.7.8.8), encoded by A0A0X8HVW8_9SACH.
- CDP-diacylglycerol (1-16:1, 2-18:1) + myo-inositol → H+ + CMP + 1-phosphatidyl-1D-myo-inositol (1-16:1, 2-18:1) in the endoplasmic reticulum membrane. PI synthase (1-16:1, 2-18:1), ER membrane (EC 2.7.8.11), encoded by A0A120K2M1_9SACH.
- diglyceride (1-16:1, 2-18:1) + CDP-ethanolamine → H+ + CMP + phosphatidylethanolamine (1-16:1, 2-18:1) in the endoplasmic reticulum membrane. ethanolaminephosphotransferase (1-16:1, 2-18:1), ER membrane (EC 2.7.8.1, 2.7.8.2), encoded by A0A109UYB3_9SACH.
- S-adenosyl-L-methionine + phosphatidylethanolamine (1-16:1, 2-18:1) → H+ + S-adenosyl-L-homocysteine + phosphatidyl-N-methylethanolamine (1-16:1, 2-18:1) in the endoplasmic reticulum membrane. PE methyltransferase (1-16:1, 2-18:1), ER membrane (EC 2.1.1.17, 2.1.1.71), encoded by A0A0X8HUT1_9SACH or A0A0X8HTK2_9SACH.
- S-adenosyl-L-methionine + phosphatidyl-N-methylethanolamine (1-16:1, 2-18:1) → H+ + S-adenosyl-L-homocysteine + phosphatidyl-N,N-dimethylethanolamine (1-16:1, 2-18:1) in the endoplasmic reticulum membrane. phosphatidyl-N-methylethanolamine methyltransferase (1-16:1, 2-18:1), ER membrane (EC 2.1.1.17, 2.1.1.71), encoded by A0A0X8HTK2_9SACH.
- S-adenosyl-L-methionine + phosphatidyl-N,N-dimethylethanolamine (1-16:1, 2-18:1) → H+ + S-adenosyl-L-homocysteine + phosphatidylcholine (1-16:1, 2-18:1) in the endoplasmic reticulum membrane. phosphatidyl-N,N-dimethylethanolamine methyltransferase (1-16:1, 2-18:1), ER membrane (EC 2.1.1.17, 2.1.1.71), encoded by A0A0X8HTK2_9SACH.
- H2O + phosphatidylcholine (1-16:1, 2-18:1) → H+ + oleate + 1-acylglycerophosphocholine (16:1) in the endoplasmic reticulum membrane. PC phospholipase B (1-16:1, 2-18:1), ER membrane (EC 3.1.1.5), encoded by A0A109UXZ4_9SACH.
- diglyceride (1-16:1, 2-18:1) + CDP-choline → H+ + CMP + phosphatidylcholine (1-16:1, 2-18:1) in the endoplasmic reticulum membrane. cholinephosphotransferase (1-16:1, 2-18:1), ER membrane (EC 2.7.8.1, 2.7.8.2), encoded by A0A109UYB3_9SACH.
- stearoyl-CoA + glycerol 3-phosphate → CoA + 1-acyl-sn-glycerol 3-phosphate (18:0) in the endoplasmic reticulum membrane. glycerol-3-phosphate acyltransferase (18:0), ER membrane (EC 2.3.1.15, 2.3.1.42), encoded by A0A0X8HU49_9SACH.
- palmitoleoyl-CoA(4-) + 1-acyl-sn-glycerol 3-phosphate (18:0) → CoA + phosphatidate (1-18:0, 2-16:1) in the endoplasmic reticulum membrane. 1-acyl-sn-glycerol-3-phosphate acyltransferase (1-18:0, 2-16:1), ER membrane (EC 2.3.1.23, 2.3.1.51), encoded by A0A0X8HRH7_9SACH.
- H2O + phosphatidate (1-18:0, 2-16:1) → phosphate + diglyceride (1-18:0, 2-16:1) in the endoplasmic reticulum membrane. PA phosphatase (1-18:0, 2-16:1), ER membrane (EC 3.1.3.4), encoded by A0A109UZ06_9SACH.
- diglyceride (1-18:0, 2-16:1) + CTP → H+ + phosphatidate (1-18:0, 2-16:1) + CDP in the endoplasmic reticulum membrane. DAG kinase (1-18:0, 2-16:1), ER membrane (EC 2.7.1.174), encoded by A0A0X8HRR8_9SACH.
- H+ + phosphatidate (1-18:0, 2-16:1) + CTP ⇌ diphosphate + CDP-diacylglycerol (1-18:0, 2-16:1) in the endoplasmic reticulum membrane. CDP-diacylglycerol synthase (1-18:0, 2-16:1), ER membrane (EC 2.7.7.41), encoded by A0A0X8HUR8_9SACH.
- CDP-diacylglycerol (1-18:0, 2-16:1) + L-serine → H+ + CMP + phosphatidyl-L-serine (1-18:0, 2-16:1) in the endoplasmic reticulum membrane. PS synthase (1-18:0, 2-16:1), ER membrane (EC 2.7.8.8), encoded by A0A0X8HVW8_9SACH.
- CDP-diacylglycerol (1-18:0, 2-16:1) + myo-inositol → H+ + CMP + 1-phosphatidyl-1D-myo-inositol (1-18:0, 2-16:1) in the endoplasmic reticulum membrane. PI synthase (1-18:0, 2-16:1), ER membrane (EC 2.7.8.11), encoded by A0A120K2M1_9SACH.
- diglyceride (1-18:0, 2-16:1) + CDP-ethanolamine → H+ + CMP + phosphatidylethanolamine (1-18:0, 2-16:1) in the endoplasmic reticulum membrane. ethanolaminephosphotransferase (1-18:0, 2-16:1), ER membrane (EC 2.7.8.1, 2.7.8.2), encoded by A0A109UYB3_9SACH.
- S-adenosyl-L-methionine + phosphatidylethanolamine (1-18:0, 2-16:1) → H+ + S-adenosyl-L-homocysteine + phosphatidyl-N-methylethanolamine (1-18:0, 2-16:1) in the endoplasmic reticulum membrane. PE methyltransferase (1-18:0, 2-16:1), ER membrane (EC 2.1.1.17, 2.1.1.71), encoded by A0A0X8HUT1_9SACH or A0A0X8HTK2_9SACH.
- S-adenosyl-L-methionine + phosphatidyl-N-methylethanolamine (1-18:0, 2-16:1) → H+ + S-adenosyl-L-homocysteine + phosphatidyl-N,N-dimethylethanolamine (1-18:0, 2-16:1) in the endoplasmic reticulum membrane. phosphatidyl-N-methylethanolamine methyltransferase (1-18:0, 2-16:1), ER membrane (EC 2.1.1.17, 2.1.1.71), encoded by A0A0X8HTK2_9SACH.
- S-adenosyl-L-methionine + phosphatidyl-N,N-dimethylethanolamine (1-18:0, 2-16:1) → H+ + S-adenosyl-L-homocysteine + phosphatidylcholine (1-18:0, 2-16:1) in the endoplasmic reticulum membrane. phosphatidyl-N,N-dimethylethanolamine methyltransferase (1-18:0, 2-16:1), ER membrane (EC 2.1.1.17, 2.1.1.71), encoded by A0A0X8HTK2_9SACH.
- H2O + phosphatidylcholine (1-18:0, 2-16:1) → H+ + palmitoleate + 1-acylglycerophosphocholine (18:0) in the endoplasmic reticulum membrane. PC phospholipase B (1-18:0, 2-16:1), ER membrane (EC 3.1.1.5), encoded by A0A109UXZ4_9SACH.
- H2O + 1-acylglycerophosphocholine (18:0) → H+ + stearate + sn-glycero-3-phosphocholine in the endoplasmic reticulum membrane. LPC phospholipase B (18:0), ER membrane (EC 3.1.1.5), encoded by A0A109UXZ4_9SACH.
- diglyceride (1-18:0, 2-16:1) + CDP-choline → H+ + CMP + phosphatidylcholine (1-18:0, 2-16:1) in the endoplasmic reticulum membrane. cholinephosphotransferase (1-18:0, 2-16:1), ER membrane (EC 2.7.8.1, 2.7.8.2), encoded by A0A109UYB3_9SACH.
- oleoyl-CoA + 1-acyl-sn-glycerol 3-phosphate (18:0) → CoA + phosphatidate (1-18:0, 2-18:1) in the endoplasmic reticulum membrane. 1-acyl-sn-glycerol-3-phosphate acyltransferase (1-18:0, 2-18:1), ER membrane (EC 2.3.1.23, 2.3.1.51), encoded by A0A109UVZ2_9SACH or A0A0X8HRH7_9SACH.
- H2O + phosphatidate (1-18:0, 2-18:1) → phosphate + diglyceride (1-18:0, 2-18:1) in the endoplasmic reticulum membrane. PA phosphatase (1-18:0, 2-18:1), ER membrane (EC 3.1.3.4), encoded by A0A109UZ06_9SACH.
- diglyceride (1-18:0, 2-18:1) + CTP → H+ + phosphatidate (1-18:0, 2-18:1) + CDP in the endoplasmic reticulum membrane. DAG kinase (1-18:0, 2-18:1), ER membrane (EC 2.7.1.174), encoded by A0A0X8HRR8_9SACH.
- H+ + phosphatidate (1-18:0, 2-18:1) + CTP ⇌ diphosphate + CDP-diacylglycerol (1-18:0, 2-18:1) in the endoplasmic reticulum membrane. CDP-diacylglycerol synthase (1-18:0, 2-18:1), ER membrane (EC 2.7.7.41), encoded by A0A0X8HUR8_9SACH.
- CDP-diacylglycerol (1-18:0, 2-18:1) + L-serine → H+ + CMP + phosphatidyl-L-serine (1-18:0, 2-18:1) in the endoplasmic reticulum membrane. PS synthase (1-18:0, 2-18:1), ER membrane (EC 2.7.8.8), encoded by A0A0X8HVW8_9SACH.
- CDP-diacylglycerol (1-18:0, 2-18:1) + myo-inositol → H+ + CMP + 1-phosphatidyl-1D-myo-inositol (1-18:0, 2-18:1) in the endoplasmic reticulum membrane. PI synthase (1-18:0, 2-18:1), ER membrane (EC 2.7.8.11), encoded by A0A120K2M1_9SACH.
- diglyceride (1-18:0, 2-18:1) + CDP-ethanolamine → H+ + CMP + phosphatidylethanolamine (1-18:0, 2-18:1) in the endoplasmic reticulum membrane. ethanolaminephosphotransferase (1-18:0, 2-18:1), ER membrane (EC 2.7.8.1, 2.7.8.2), encoded by A0A109UYB3_9SACH.
- S-adenosyl-L-methionine + phosphatidylethanolamine (1-18:0, 2-18:1) → H+ + S-adenosyl-L-homocysteine + phosphatidyl-N-methylethanolamine (1-18:0, 2-18:1) in the endoplasmic reticulum membrane. PE methyltransferase (1-18:0, 2-18:1), ER membrane (EC 2.1.1.17, 2.1.1.71), encoded by A0A0X8HUT1_9SACH or A0A0X8HTK2_9SACH.
- S-adenosyl-L-methionine + phosphatidyl-N-methylethanolamine (1-18:0, 2-18:1) → H+ + S-adenosyl-L-homocysteine + phosphatidyl-N,N-dimethylethanolamine (1-18:0, 2-18:1) in the endoplasmic reticulum membrane. phosphatidyl-N-methylethanolamine methyltransferase (1-18:0, 2-18:1), ER membrane (EC 2.1.1.17, 2.1.1.71), encoded by A0A0X8HTK2_9SACH.
- S-adenosyl-L-methionine + phosphatidyl-N,N-dimethylethanolamine (1-18:0, 2-18:1) → H+ + S-adenosyl-L-homocysteine + phosphatidylcholine (1-18:0, 2-18:1) in the endoplasmic reticulum membrane. phosphatidyl-N,N-dimethylethanolamine methyltransferase (1-18:0, 2-18:1), ER membrane (EC 2.1.1.17, 2.1.1.71), encoded by A0A0X8HTK2_9SACH.
- H2O + phosphatidylcholine (1-18:0, 2-18:1) → H+ + oleate + 1-acylglycerophosphocholine (18:0) in the endoplasmic reticulum membrane. PC phospholipase B (1-18:0, 2-18:1), ER membrane (EC 3.1.1.5), encoded by A0A109UXZ4_9SACH.
- diglyceride (1-18:0, 2-18:1) + CDP-choline → H+ + CMP + phosphatidylcholine (1-18:0, 2-18:1) in the endoplasmic reticulum membrane. cholinephosphotransferase (1-18:0, 2-18:1), ER membrane (EC 2.7.8.1, 2.7.8.2), encoded by A0A109UYB3_9SACH.
- oleoyl-CoA + glycerol 3-phosphate → CoA + 1-acyl-sn-glycerol 3-phosphate (18:1) in the endoplasmic reticulum membrane. glycerol-3-phosphate acyltransferase (18:1), ER membrane (EC 2.3.1.15, 2.3.1.42), encoded by A0A0X8HU49_9SACH.
- palmitoleoyl-CoA(4-) + 1-acyl-sn-glycerol 3-phosphate (18:1) → CoA + phosphatidate (1-18:1, 2-16:1) in the endoplasmic reticulum membrane. 1-acyl-sn-glycerol-3-phosphate acyltransferase (1-18:1, 2-16:1), ER membrane (EC 2.3.1.23, 2.3.1.51), encoded by A0A0X8HRH7_9SACH.
- H2O + phosphatidate (1-18:1, 2-16:1) → phosphate + diglyceride (1-18:1, 2-16:1) in the endoplasmic reticulum membrane. PA phosphatase (1-18:1, 2-16:1), ER membrane (EC 3.1.3.4), encoded by A0A109UZ06_9SACH.
- diglyceride (1-18:1, 2-16:1) + CTP → H+ + phosphatidate (1-18:1, 2-16:1) + CDP in the endoplasmic reticulum membrane. DAG kinase (1-18:1, 2-16:1), ER membrane (EC 2.7.1.174), encoded by A0A0X8HRR8_9SACH.
- H+ + phosphatidate (1-18:1, 2-16:1) + CTP ⇌ diphosphate + CDP-diacylglycerol (1-18:1, 2-16:1) in the endoplasmic reticulum membrane. CDP-diacylglycerol synthase (1-18:1, 2-16:1), ER membrane (EC 2.7.7.41), encoded by A0A0X8HUR8_9SACH.
- CDP-diacylglycerol (1-18:1, 2-16:1) + L-serine → H+ + CMP + phosphatidyl-L-serine (1-18:1, 2-16:1) in the endoplasmic reticulum membrane. PS synthase (1-18:1, 2-16:1), ER membrane (EC 2.7.8.8), encoded by A0A0X8HVW8_9SACH.
- CDP-diacylglycerol (1-18:1, 2-16:1) + myo-inositol → H+ + CMP + 1-phosphatidyl-1D-myo-inositol (1-18:1, 2-16:1) in the endoplasmic reticulum membrane. PI synthase (1-18:1, 2-16:1), ER membrane (EC 2.7.8.11), encoded by A0A120K2M1_9SACH.
- diglyceride (1-18:1, 2-16:1) + CDP-ethanolamine → H+ + CMP + phosphatidylethanolamine (1-18:1, 2-16:1) in the endoplasmic reticulum membrane. ethanolaminephosphotransferase (1-18:1, 2-16:1), ER membrane (EC 2.7.8.1, 2.7.8.2), encoded by A0A109UYB3_9SACH.
- S-adenosyl-L-methionine + phosphatidylethanolamine (1-18:1, 2-16:1) → H+ + S-adenosyl-L-homocysteine + phosphatidyl-N-methylethanolamine (1-18:1, 2-16:1) in the endoplasmic reticulum membrane. PE methyltransferase (1-18:1, 2-16:1), ER membrane (EC 2.1.1.17, 2.1.1.71), encoded by A0A0X8HUT1_9SACH or A0A0X8HTK2_9SACH.
- S-adenosyl-L-methionine + phosphatidyl-N-methylethanolamine (1-18:1, 2-16:1) → H+ + S-adenosyl-L-homocysteine + phosphatidyl-N,N-dimethylethanolamine (1-18:1, 2-16:1) in the endoplasmic reticulum membrane. phosphatidyl-N-methylethanolamine methyltransferase (1-18:1, 2-16:1), ER membrane (EC 2.1.1.17, 2.1.1.71), encoded by A0A0X8HTK2_9SACH.
- S-adenosyl-L-methionine + phosphatidyl-N,N-dimethylethanolamine (1-18:1, 2-16:1) → H+ + S-adenosyl-L-homocysteine + phosphatidylcholine (1-18:1, 2-16:1) in the endoplasmic reticulum membrane. phosphatidyl-N,N-dimethylethanolamine methyltransferase (1-18:1, 2-16:1), ER membrane (EC 2.1.1.17, 2.1.1.71), encoded by A0A0X8HTK2_9SACH.
- H2O + phosphatidylcholine (1-18:1, 2-16:1) → H+ + palmitoleate + 1-acylglycerophosphocholine (18:1) in the endoplasmic reticulum membrane. PC phospholipase B (1-18:1, 2-16:1), ER membrane (EC 3.1.1.5), encoded by A0A109UXZ4_9SACH.
- H2O + 1-acylglycerophosphocholine (18:1) → H+ + oleate + sn-glycero-3-phosphocholine in the endoplasmic reticulum membrane. LPC phospholipase B (18:1), ER membrane (EC 3.1.1.5), encoded by A0A109UXZ4_9SACH.
- diglyceride (1-18:1, 2-16:1) + CDP-choline → H+ + CMP + phosphatidylcholine (1-18:1, 2-16:1) in the endoplasmic reticulum membrane. cholinephosphotransferase (1-18:1, 2-16:1), ER membrane (EC 2.7.8.1, 2.7.8.2), encoded by A0A109UYB3_9SACH.
- oleoyl-CoA + 1-acyl-sn-glycerol 3-phosphate (18:1) → CoA + phosphatidate (1-18:1, 2-18:1) in the endoplasmic reticulum membrane. 1-acyl-sn-glycerol-3-phosphate acyltransferase (1-18:1, 2-18:1), ER membrane (EC 2.3.1.23, 2.3.1.51), encoded by A0A109UVZ2_9SACH or A0A0X8HRH7_9SACH.
- H2O + phosphatidate (1-18:1, 2-18:1) → phosphate + diglyceride (1-18:1, 2-18:1) in the endoplasmic reticulum membrane. PA phosphatase (1-18:1, 2-18:1), ER membrane (EC 3.1.3.4), encoded by A0A109UZ06_9SACH.
- diglyceride (1-18:1, 2-18:1) + CTP → H+ + phosphatidate (1-18:1, 2-18:1) + CDP in the endoplasmic reticulum membrane. DAG kinase (1-18:1, 2-18:1), ER membrane (EC 2.7.1.174), encoded by A0A0X8HRR8_9SACH.
- H+ + phosphatidate (1-18:1, 2-18:1) + CTP ⇌ diphosphate + CDP-diacylglycerol (1-18:1, 2-18:1) in the endoplasmic reticulum membrane. CDP-diacylglycerol synthase (1-18:1, 2-18:1), ER membrane (EC 2.7.7.41), encoded by A0A0X8HUR8_9SACH.
- CDP-diacylglycerol (1-18:1, 2-18:1) + L-serine → H+ + CMP + phosphatidyl-L-serine (1-18:1, 2-18:1) in the endoplasmic reticulum membrane. PS synthase (1-18:1, 2-18:1), ER membrane (EC 2.7.8.8), encoded by A0A0X8HVW8_9SACH.
- CDP-diacylglycerol (1-18:1, 2-18:1) + myo-inositol → H+ + CMP + 1-phosphatidyl-1D-myo-inositol (1-18:1, 2-18:1) in the endoplasmic reticulum membrane. PI synthase (1-18:1, 2-18:1), ER membrane (EC 2.7.8.11), encoded by A0A120K2M1_9SACH.
- diglyceride (1-18:1, 2-18:1) + CDP-ethanolamine → H+ + CMP + phosphatidylethanolamine (1-18:1, 2-18:1) in the endoplasmic reticulum membrane. ethanolaminephosphotransferase (1-18:1, 2-18:1), ER membrane (EC 2.7.8.1, 2.7.8.2), encoded by A0A109UYB3_9SACH.
- S-adenosyl-L-methionine + phosphatidylethanolamine (1-18:1, 2-18:1) → H+ + S-adenosyl-L-homocysteine + phosphatidyl-N-methylethanolamine (1-18:1, 2-18:1) in the endoplasmic reticulum membrane. PE methyltransferase (1-18:1, 2-18:1), ER membrane (EC 2.1.1.17, 2.1.1.71), encoded by A0A0X8HUT1_9SACH or A0A0X8HTK2_9SACH.
- S-adenosyl-L-methionine + phosphatidyl-N-methylethanolamine (1-18:1, 2-18:1) → H+ + S-adenosyl-L-homocysteine + phosphatidyl-N,N-dimethylethanolamine (1-18:1, 2-18:1) in the endoplasmic reticulum membrane. phosphatidyl-N-methylethanolamine methyltransferase (1-18:1, 2-18:1), ER membrane (EC 2.1.1.17, 2.1.1.71), encoded by A0A0X8HTK2_9SACH.
- S-adenosyl-L-methionine + phosphatidyl-N,N-dimethylethanolamine (1-18:1, 2-18:1) → H+ + S-adenosyl-L-homocysteine + phosphatidylcholine (1-18:1, 2-18:1) in the endoplasmic reticulum membrane. phosphatidyl-N,N-dimethylethanolamine methyltransferase (1-18:1, 2-18:1), ER membrane (EC 2.1.1.17, 2.1.1.71), encoded by A0A0X8HTK2_9SACH.
- H2O + phosphatidylcholine (1-18:1, 2-18:1) → H+ + oleate + 1-acylglycerophosphocholine (18:1) in the endoplasmic reticulum membrane. PC phospholipase B (1-18:1, 2-18:1), ER membrane (EC 3.1.1.5), encoded by A0A109UXZ4_9SACH.
- diglyceride (1-18:1, 2-18:1) + CDP-choline → H+ + CMP + phosphatidylcholine (1-18:1, 2-18:1) in the endoplasmic reticulum membrane. cholinephosphotransferase (1-18:1, 2-18:1), ER membrane (EC 2.7.8.1, 2.7.8.2), encoded by A0A109UYB3_9SACH.
- palmitoyl-CoA + dihydroxyacetone phosphate → CoA + acylglycerone phosphate (16:0) in the endoplasmic reticulum membrane. dihydroxyacetone phosphate acyltransferase (16:0), ER membrane (EC 2.3.1.15, 2.3.1.42), encoded by A0A0X8HU49_9SACH.
- H+ + NADPH + acylglycerone phosphate (16:0) → NADP(+) + 1-acyl-sn-glycerol 3-phosphate (16:0) in the endoplasmic reticulum membrane. acyl dhap reductase (16:0), ER membrane (EC 1.1.1.101), encoded by A0A109UY46_9SACH.
- palmitoleoyl-CoA(4-) + dihydroxyacetone phosphate → CoA + acylglycerone phosphate (16:1) in the endoplasmic reticulum membrane. dihydroxyacetone phosphate acyltransferase (16:1), ER membrane (EC 2.3.1.15, 2.3.1.42), encoded by A0A0X8HU49_9SACH.
- H+ + NADPH + acylglycerone phosphate (16:1) → NADP(+) + 1-acyl-sn-glycerol 3-phosphate (16:1) in the endoplasmic reticulum membrane. acyl dhap reductase (16:1), ER membrane (EC 1.1.1.101), encoded by A0A109UY46_9SACH.
- stearoyl-CoA + dihydroxyacetone phosphate → CoA + acylglycerone phosphate (18:0) in the endoplasmic reticulum membrane. dihydroxyacetone phosphate acyltransferase (18:0), ER membrane (EC 2.3.1.15, 2.3.1.42), encoded by A0A0X8HU49_9SACH.
- H+ + NADPH + acylglycerone phosphate (18:0) → NADP(+) + 1-acyl-sn-glycerol 3-phosphate (18:0) in the endoplasmic reticulum membrane. acyl dhap reductase (18:0), ER membrane (EC 1.1.1.101), encoded by A0A109UY46_9SACH.
- oleoyl-CoA + dihydroxyacetone phosphate → CoA + acylglycerone phosphate (18:1) in the endoplasmic reticulum membrane. dihydroxyacetone phosphate acyltransferase (18:1), ER membrane (EC 2.3.1.15, 2.3.1.42), encoded by A0A0X8HU49_9SACH.
- H+ + NADPH + acylglycerone phosphate (18:1) → NADP(+) + 1-acyl-sn-glycerol 3-phosphate (18:1) in the endoplasmic reticulum membrane. acyl dhap reductase (18:1), ER membrane (EC 1.1.1.101), encoded by A0A109UY46_9SACH.
- glycerol 3-phosphate + palmitoyl-CoA → CoA + 1-acyl-sn-glycerol 3-phosphate (16:0) in the lipid particle. glycerol-3-phosphate acyltransferase (16:0), lipid particle (EC 2.3.1.15, 2.3.1.42), encoded by A0A0X8HU49_9SACH.
- oleoyl-CoA + 1-acyl-sn-glycerol 3-phosphate (16:0) → CoA + phosphatidate (1-16:0, 2-18:1) in the lipid particle. 1-acyl-sn-glycerol-3-phosphate acyltransferase (1-16:0, 2-18:1), lipid particle (EC 2.3.1.51, 3.1.1.3), encoded by A0A109UVZ2_9SACH or A0A0X8HT89_9SACH.
- glycerol 3-phosphate + palmitoleoyl-CoA(4-) → CoA + 1-acyl-sn-glycerol 3-phosphate (16:1) in the lipid particle. glycerol-3-phosphate acyltransferase (16:1), lipid particle (EC 2.3.1.15, 2.3.1.42), encoded by A0A0X8HU49_9SACH.
- oleoyl-CoA + 1-acyl-sn-glycerol 3-phosphate (16:1) → CoA + phosphatidate (1-16:1, 2-18:1) in the lipid particle. 1-acyl-sn-glycerol-3-phosphate acyltransferase (1-16:1, 2-18:1), lipid particle (EC 2.3.1.51, 3.1.1.3), encoded by A0A109UVZ2_9SACH or A0A0X8HT89_9SACH.
- glycerol 3-phosphate + stearoyl-CoA → CoA + 1-acyl-sn-glycerol 3-phosphate (18:0) in the lipid particle. glycerol-3-phosphate acyltransferase (18:0), lipid particle (EC 2.3.1.15, 2.3.1.42), encoded by A0A0X8HU49_9SACH.
- oleoyl-CoA + 1-acyl-sn-glycerol 3-phosphate (18:0) → CoA + phosphatidate (1-18:0, 2-18:1) in the lipid particle. 1-acyl-sn-glycerol-3-phosphate acyltransferase (1-18:0, 2-18:1), lipid particle (EC 2.3.1.51, 3.1.1.3), encoded by A0A109UVZ2_9SACH or A0A0X8HT89_9SACH.
- glycerol 3-phosphate + oleoyl-CoA → CoA + 1-acyl-sn-glycerol 3-phosphate (18:1) in the lipid particle. glycerol-3-phosphate acyltransferase (18:1), lipid particle (EC 2.3.1.15, 2.3.1.42), encoded by A0A0X8HU49_9SACH.
- oleoyl-CoA + 1-acyl-sn-glycerol 3-phosphate (18:1) → CoA + phosphatidate (1-18:1, 2-18:1) in the lipid particle. 1-acyl-sn-glycerol-3-phosphate acyltransferase (1-18:1, 2-18:1), lipid particle (EC 2.3.1.51, 3.1.1.3), encoded by A0A109UVZ2_9SACH or A0A0X8HT89_9SACH.
- dihydroxyacetone phosphate + palmitoyl-CoA → CoA + acylglycerone phosphate (16:0) in the lipid particle. dihydroxyacetone phosphate acyltransferase (16:0), lipid particle (EC 2.3.1.15, 2.3.1.42), encoded by A0A0X8HU49_9SACH.
- H+ + acylglycerone phosphate (16:0) + NADPH → 1-acyl-sn-glycerol 3-phosphate (16:0) + NADP(+) in the lipid particle. acyl dhap reductase (16:0), lipid particle (EC 1.1.1.101), encoded by A0A109UY46_9SACH.
- dihydroxyacetone phosphate + palmitoleoyl-CoA(4-) → CoA + acylglycerone phosphate (16:1) in the lipid particle. dihydroxyacetone phosphate acyltransferase (16:1), lipid particle (EC 2.3.1.15, 2.3.1.42), encoded by A0A0X8HU49_9SACH.
- H+ + acylglycerone phosphate (16:1) + NADPH → 1-acyl-sn-glycerol 3-phosphate (16:1) + NADP(+) in the lipid particle. acyl dhap reductase (16:1), lipid particle (EC 1.1.1.101), encoded by A0A109UY46_9SACH.
- dihydroxyacetone phosphate + stearoyl-CoA → CoA + acylglycerone phosphate (18:0) in the lipid particle. dihydroxyacetone phosphate acyltransferase (18:0), lipid particle (EC 2.3.1.15, 2.3.1.42), encoded by A0A0X8HU49_9SACH.
- H+ + acylglycerone phosphate (18:0) + NADPH → 1-acyl-sn-glycerol 3-phosphate (18:0) + NADP(+) in the lipid particle. acyl dhap reductase (18:0), lipid particle (EC 1.1.1.101), encoded by A0A109UY46_9SACH.
- dihydroxyacetone phosphate + oleoyl-CoA → CoA + acylglycerone phosphate (18:1) in the lipid particle. dihydroxyacetone phosphate acyltransferase (18:1), lipid particle (EC 2.3.1.15, 2.3.1.42), encoded by A0A0X8HU49_9SACH.
- H+ + acylglycerone phosphate (18:1) + NADPH → 1-acyl-sn-glycerol 3-phosphate (18:1) + NADP(+) in the lipid particle. acyl dhap reductase (18:1), lipid particle (EC 1.1.1.101), encoded by A0A109UY46_9SACH.
- phosphatidate (1-16:0, 2-16:1) + CTP + H+ ⇌ diphosphate + CDP-diacylglycerol (1-16:0, 2-16:1) in the mitochondrial membrane. CDP-diacylglycerol synthase (1-16:0, 2-16:1), mitochondrial membrane (EC 2.7.7.41), encoded by A0A0X8HUR8_9SACH.
- CDP-diacylglycerol (1-16:0, 2-16:1) + glycerol 3-phosphate → H+ + CMP + 3-(3-sn-phosphatidyl)-sn-glycerol 1-phosphate (1-16:0, 2-16:1) in the mitochondrial membrane. phosphatidylglycerolphosphate synthase (1-16:0, 2-16:1), mitochondrial membrane (EC 2.7.8.5), encoded by A0A0X8HUZ4_9SACH.
- 3-(3-sn-phosphatidyl)-sn-glycerol 1-phosphate (1-16:0, 2-16:1) + H2O → phosphatidylglycerol (1-16:0, 2-16:1) + phosphate in the mitochondrial membrane. PGP phosphatase (1-16:0, 2-16:1), mitochondrial membrane (EC 3.1.3.27), encoded by A0A109UZ75_9SACH.
- CDP-diacylglycerol (1-16:0, 2-16:1) + phosphatidylglycerol (1-16:0, 2-16:1) → H+ + CMP + cardiolipin (1-16:0, 2-16:1, 3-16:0, 4-16:1) in the mitochondrial membrane. CL synthase (1-16:0, 2-16:1, 3-16:0, 4-16:1), mitochondrial membrane (EC 2.7.8.41), encoded by A0A0X8HS89_9SACH.
- H2O + cardiolipin (1-16:0, 2-16:1, 3-16:0, 4-16:1) → H+ + monolysocardiolipin (2-16:1, 3-16:0, 4-16:1) + palmitate in the mitochondrial membrane. CL (1-16:0, 2-16:1, 3-16:0, 4-16:1) phospholipase (1-position), mitochondrial membrane (EC 3.5.1.-), encoded by AW171_hschr2407.
- monolysocardiolipin (2-16:1, 3-16:0, 4-16:1) + phosphatidylcholine (1-16:0, 2-16:1) ⇌ cardiolipin (1-16:1, 2-16:1, 3-16:0, 4-16:1) + 1-acylglycerophosphocholine (16:0) in the mitochondrial membrane. MLCL (2-16:1, 3-16:0, 4-16:1):PC (1-16:0, 2-16:1) acyltransferase, mitochondrial membrane (EC 2.3.1.23), encoded by A0A109UZ14_9SACH.
- H2O + cardiolipin (1-16:1, 2-16:1, 3-16:0, 4-16:1) → H+ + palmitate + monolysocardiolipin (1-16:1, 2-16:1, 4-16:1) in the mitochondrial membrane. CL (1-16:1, 2-16:1, 3-16:0, 4-16:1) phospholipase (3-position), mitochondrial membrane (EC 3.5.1.-), encoded by AW171_hschr2407.
- monolysocardiolipin (1-16:1, 2-16:1, 4-16:1) + phosphatidylcholine (1-16:0, 2-16:1) ⇌ cardiolipin (1-16:1, 2-16:1, 3-16:1, 4-16:1) + 1-acylglycerophosphocholine (16:0) in the mitochondrial membrane. MLCL (1-16:1, 2-16:1, 4-16:1):PC (1-16:0, 2-16:1) acyltransferase, mitochondrial membrane (EC 2.3.1.23), encoded by A0A109UZ14_9SACH.
- monolysocardiolipin (2-16:1, 3-16:1, 4-16:1) + phosphatidylcholine (1-16:0, 2-16:1) ⇌ cardiolipin (1-16:1, 2-16:1, 3-16:1, 4-16:1) + 1-acylglycerophosphocholine (16:0) in the mitochondrial membrane. MLCL (2-16:1, 3-16:1, 4-16:1):PC (1-16:0, 2-16:1) acyltransferase, mitochondrial membrane (EC 2.3.1.23), encoded by A0A109UZ14_9SACH.
- monolysocardiolipin (2-16:1, 3-16:1, 4-16:1) + phosphatidylcholine (1-16:1, 2-16:1) ⇌ cardiolipin (1-16:1, 2-16:1, 3-16:1, 4-16:1) + 1-acylglycerophosphocholine (16:1) in the mitochondrial membrane. MLCL (2-16:1, 3-16:1, 4-16:1):PC (1-16:1, 2-16:1) acyltransferase, mitochondrial membrane (EC 2.3.1.23), encoded by A0A109UZ14_9SACH.
- monolysocardiolipin (2-16:1, 3-16:1, 4-16:1) + phosphatidylcholine (1-18:0, 2-16:1) ⇌ cardiolipin (1-16:1, 2-16:1, 3-16:1, 4-16:1) + 1-acylglycerophosphocholine (18:0) in the mitochondrial membrane. MLCL (2-16:1, 3-16:1, 4-16:1):PC (1-18:0, 2-16:1) acyltransferase, mitochondrial membrane (EC 2.3.1.23), encoded by A0A109UZ14_9SACH.
- monolysocardiolipin (2-16:1, 3-16:1, 4-16:1) + phosphatidylcholine (1-18:1, 2-16:1) ⇌ cardiolipin (1-16:1, 2-16:1, 3-16:1, 4-16:1) + 1-acylglycerophosphocholine (18:1) in the mitochondrial membrane. MLCL (2-16:1, 3-16:1, 4-16:1):PC (1-18:1, 2-16:1) acyltransferase, mitochondrial membrane (EC 2.3.1.23), encoded by A0A109UZ14_9SACH.

Subsystem: Glycerophospholipid metabolism